beta-Alanine metabolism - Brevibacillus sp. 7WMA2
KEGG pathway brw00410
Organism: Brevibacillus sp. 7WMA2 (Prokaryotes > Bacteria > Bacilli > Brevibacillus)
Derived from the reference map by orthology, which does not show that the pathway is active here.
Class: Metabolism > Metabolism of other amino acids

Reactions
Propanoyl-CoA <=> Propenoyl-CoA. Electron-transferring flavoprotein + Propanoyl-CoA <=> Reduced electron-transferring flavoprotein + Propenoyl-CoA (R04432, EC 1.3.8.1). Catalysed by butyryl-CoA dehydrogenase: GOP56_14920.
3-Oxopropanoate => Acetyl-CoA. 3-Oxopropanoate + CoA + NAD+ <=> Acetyl-CoA + CO2 + NADH + H+ (R00705, EC 1.2.1.18, 1.2.1.27). Catalysed by malonate-semialdehyde dehydrogenase (acetylating) / methylmalonate-semialdehyde dehydrogenase: GOP56_17360.
3-Oxopropanoate => Acetyl-CoA. 3-Oxopropanoate + CoA + NADP+ <=> Acetyl-CoA + CO2 + NADPH + H+ (R00706, EC 1.2.1.18). Catalysed by malonate-semialdehyde dehydrogenase (acetylating) / methylmalonate-semialdehyde dehydrogenase: GOP56_17360.
beta-Alanine <=> 3-Oxopropanoate. beta-Alanine + 2-Oxoglutarate <=> 3-Oxopropanoate + L-Glutamate (R00908, EC 2.6.1.19). Catalysed by 4-aminobutyrate aminotransferase / (S)-3-amino-2-methylpropionate transaminase / 5-aminovalerate transaminase: gabT (GOP56_21195).
beta-Alanine => Pantothenate. ATP + (R)-Pantoate + beta-Alanine <=> AMP + Diphosphate + Pantothenate (R02473, EC 6.3.2.1). Catalysed by pantoate--beta-alanine ligase: GOP56_02630.
L-Aspartate => beta-Alanine. L-Aspartate <=> beta-Alanine + CO2 (R00489, EC 4.1.1.11). Catalysed by aspartate 1-decarboxylase: GOP56_02635.
3-Ureidopropionate <=> beta-Alanine. 3-Ureidopropionate + H2O <=> beta-Alanine + CO2 + Ammonia (R00905, EC 3.5.1.6). Catalysed by beta-ureidopropionase / N-carbamoyl-L-amino-acid hydrolase: GOP56_05000.
3-Aminopropanal => beta-Alanine. 3-Aminopropanal + NAD+ + H2O <=> beta-Alanine + NADH + H+ (R00904, EC 1.2.1.3). Catalysed by aldehyde dehydrogenase (NAD+): GOP56_15125.
4-Aminobutyraldehyde => 4-Aminobutanoate. 4-Aminobutyraldehyde + NAD+ + H2O <=> 4-Aminobutanoate + NADH + H+ (R02549, EC 1.2.1.3). Catalysed by aldehyde dehydrogenase (NAD+): GOP56_15125.
